A KEGG organism pathway
Organism: Streptococcus parasanguinis ATCC 15912 (Prokaryotes > Bacteria > Bacilli > Streptococcus)
The steps and any description are KEGG's general ones. This genome's genes are matched to them by orthology.

## Genes
nth (HMPREF0833_10149): endonuclease III [K10773; EC 3.2.2.-, 4.2.99.18]
ung (HMPREF0833_10422): uracil-DNA glycosylase [K03648; EC 3.2.2.27]
mutY (HMPREF0833_10455): A/G-specific adenine glycosylase [K03575; EC 3.2.2.31]
mutM (HMPREF0833_10926): DNA-formamidopyrimidine glycosylase [K10563; EC 3.2.2.23, 4.2.99.18]
tag (HMPREF0833_11405): DNA-3-methyladenine glycosylase 1 [K01246; EC 3.2.2.20]
xth (HMPREF0833_10152): exodeoxyribonuclease III [K01142; EC 3.1.11.2]
polA (HMPREF0833_11582): DNA-directed DNA polymerase [K02335; EC 2.7.7.7]
recJ (HMPREF0833_10790): single-stranded-DNA-specific exonuclease RecJ [K07462; EC 3.1.-.-]
ligA (HMPREF0833_10320): DNA ligase (NAD+) [K01972; EC 6.5.1.2]

Name of this pathway: Base excision repair - Streptococcus parasanguinis ATCC 15912
KEGG pathway scp03410
Class: Genetic Information Processing > Replication and repair

Base excision repair (BER) is the predominant DNA damage repair pathway for the processing of small base lesions, derived from oxidation and alkylation damages. BER is normally defined as DNA repair initiated by lesion-specific DNA glycosylases and completed by either of the two sub-pathways: short-patch BER where only one nucleotide is replaced and long-patch BER where 2-13 nucleotides are replaced. Each sub-pathway of BER relies on the formation of protein complexes that assemble at the site of the DNA lesion and facilitate repair in a coordinated fashion. This process of complex formation appears to provide an increase in specificity and efficiency to the BER pathway, thereby facilitating the maintenance of genome integrity by preventing the accumulation of highly toxic repair intermediates.
